Pathway: Ubiquinone and other terpenoid-quinone biosynthesis - Sediminicoccus rosea
KEGG pathway srf00130
Organism: Sediminicoccus rosea (Prokaryotes > Bacteria > Alphaproteobacteria > Sediminicoccus)
Projected from a reference pathway through KEGG orthologs, so not all of it need apply to this organism.
Class: Metabolism > Metabolism of cofactors and vitamins

Ubiquinone (UQ), also called coenzyme Q, and plastoquinone (PQ) are electron carriers in oxidative phosphorylation and photosynthesis, respectively. The quinoid nucleus of ubiquinone is derived from the shikimate pathway; 4-hydroxybenzoate is directly formed from chorismate in bacteria, while it can be formed from either chorismate or tyrosine in yeast. The following biosynthesis of terpenoid moiety involves reactions of prenylation, decarboxylation, and three hydroxylations alternating with three methylations. The order of these reactions are somewhat different between bacteria and yeast. Phylloquinone (vitamin K1), menaquinone (vitamin K2), and tocopherol (vitamin E) are fat-soluble vitamins. Phylloquinone is a compound present in all photosynthetic plants serving as a cofactor for photosystem I-mediated electron transport. Menaquinone is an obligatory component of the electron-transfer pathway in bacteria.

Ubiquinone biosynthesis, prokaryotes, chorismate (+ polyprenyl-PP) => ubiquinol (module M00117, partly present)
1) Chorismate <=> 4-Hydroxybenzoate. Reaction R01302. No gene is listed for this step.
2) 4-Hydroxybenzoate + all-trans-Polyprenyl diphosphate => 4-Hydroxy-3-polyprenylbenzoate. all-trans-Polyprenyl diphosphate + 4-Hydroxybenzoate <=> 4-Hydroxy-3-polyprenylbenzoate + Diphosphate (R05000, EC 2.5.1.39). Catalysed by 4-hydroxybenzoate polyprenyltransferase: ubiA (LHU95_12015).
3) 4-Hydroxy-3-polyprenylbenzoate => 2-Polyprenylphenol. Reaction R04985. No gene is listed for this step.
4) 2-Polyprenylphenol => 2-Polyprenyl-6-hydroxyphenol. Reaction R08768. No gene is listed for this step.
5) 2-Polyprenyl-6-hydroxyphenol => 2-Polyprenyl-6-methoxyphenol. 2-Polyprenyl-6-hydroxyphenol + S-Adenosyl-L-methionine <=> 2-Polyprenyl-6-methoxyphenol + S-Adenosyl-L-homocysteine (R08769, EC 2.1.1.222). Catalysed by 2-polyprenyl-6-hydroxyphenyl methylase / 3-demethylubiquinone-9 3-methyltransferase: ubiG (LHU95_08940).
6) 2-Polyprenyl-6-methoxyphenol => 2-Methoxy-6-all-trans-polyprenyl-1,4-benzoquinol. 2-Polyprenyl-6-methoxyphenol + Oxygen <=> 2-Methoxy-6-all-trans-polyprenyl-1,4-benzoquinol + H2O (R12658, EC 1.14.13.-). Catalysed by 2-octaprenyl-6-methoxyphenol hydroxylase: LHU95_00710.
7) 2-Methoxy-6-all-trans-polyprenyl-1,4-benzoquinol => 5-Methoxy-2-methyl-3-(all-trans-polyprenyl)benzene-1,4-diol. S-Adenosyl-L-methionine + 2-Methoxy-6-all-trans-polyprenyl-1,4-benzoquinol <=> S-Adenosyl-L-homocysteine + 5-Methoxy-2-methyl-3-(all-trans-polyprenyl)benzene-1,4-diol (R09737, EC 2.1.1.201). Catalysed by demethylmenaquinone methyltransferase / 2-methoxy-6-polyprenyl-1,4-benzoquinol methylase: LHU95_02595, LHU95_18395.
8) 5-Methoxy-2-methyl-3-(all-trans-polyprenyl)benzene-1,4-diol => 3-Demethylubiquinol. 5-Methoxy-2-methyl-3-(all-trans-polyprenyl)benzene-1,4-diol + Reduced acceptor + Oxygen <=> 3-Demethylubiquinol + Acceptor + H2O (R12067, EC 1.14.99.60). Catalysed by 3-demethoxyubiquinol 3-hydroxylase: LHU95_07970, LHU95_14595.
9) 3-Demethylubiquinol => Ubiquinol. S-Adenosyl-L-methionine + 3-Demethylubiquinol <=> S-Adenosyl-L-homocysteine + Ubiquinol (R12657, EC 2.1.1.64). Catalysed by 2-polyprenyl-6-hydroxyphenyl methylase / 3-demethylubiquinone-9 3-methyltransferase: ubiG.

Further reactions
  1,4-Dihydroxy-2-naphthoyl-CoA => 1,4-Dihydroxy-2-naphthoate. 1,4-Dihydroxy-2-naphthoyl-CoA + H2O <=> 1,4-Dihydroxy-2-naphthoate + CoA (R07262, EC 3.1.2.28). Catalysed by 1,4-dihydroxy-2-naphthoyl-CoA hydrolase: LHU95_00095.
  Demethylmenaquinol => Menaquinol. Demethylmenaquinol + S-Adenosyl-L-methionine <=> Menaquinol + S-Adenosyl-L-homocysteine (R09736, EC 2.1.1.163). Catalysed by demethylmenaquinone methyltransferase / 2-methoxy-6-polyprenyl-1,4-benzoquinol methylase: LHU95_02595, LHU95_18395.
  Links 2-Polyprenyl-3-methyl-6-methoxy-1,4-benzoquinone and 2-Polyprenyl-3-methyl-5-hydroxy-6-methoxy-1,4-benzoquinone. 2-Polyprenyl-3-methyl-6-methoxy-1,4-benzoquinone + Reduced acceptor + Oxygen <=> 2-Polyprenyl-3-methyl-5-hydroxy-6-methoxy-1,4-benzoquinone + Acceptor + H2O (R08775, EC 1.14.13.-). Catalysed by 3-demethoxyubiquinol 3-hydroxylase: LHU95_07970, LHU95_14595.
  3-(4-Hydroxyphenyl)pyruvate => Homogentisate. 3-(4-Hydroxyphenyl)pyruvate + Oxygen <=> Homogentisate + CO2 (R02521, EC 1.13.11.27). Catalysed by 4-hydroxyphenylpyruvate dioxygenase: hppD (LHU95_21510).
  4-Hydroxybenzoyl-CoA => 4-Hydroxybenzoate. 4-Hydroxybenzoyl-CoA + H2O <=> 4-Hydroxybenzoate + CoA (R01301, EC 3.1.2.23). Catalysed by 4-hydroxybenzoyl-CoA thioesterase: LHU95_07250.
  2-Polyprenyl-6-methoxyphenol + Oxygen <=> 2-Polyprenyl-6-methoxy-1,4-benzoquinone + H2O (R08773, EC 1.14.13.-). Catalysed by 2-octaprenyl-6-methoxyphenol hydroxylase: LHU95_00710.
  2-Polyprenyl-6-methoxy-1,4-benzoquinone + S-Adenosyl-L-methionine <=> 2-Polyprenyl-3-methyl-6-methoxy-1,4-benzoquinone + S-Adenosyl-L-homocysteine (R08774). Catalysed by demethylmenaquinone methyltransferase / 2-methoxy-6-polyprenyl-1,4-benzoquinol methylase: LHU95_02595, LHU95_18395.

Compounds on the reference map, across all species
L-Tyrosine; 4-Hydroxybenzoate; p-Coumaroyl-CoA; Chorismate; Geranyl diphosphate; Geranylgeranyl diphosphate; Ubiquinol; trans-Cinnamate; Homogentisate; 4-Coumarate; Menaquinone; Isochorismate; 3-(4-Hydroxyphenyl)pyruvate; Phylloquinone; alpha-Tocopherol; gamma-Tocopherol; 2-Succinylbenzoate; 4-Hydroxybenzoyl-CoA; 2-Succinylbenzoyl-CoA; Phylloquinol; 1,4-Dihydroxy-2-naphthoate; (R)-3-(4-Hydroxyphenyl)lactate; 4-(beta-D-Glucosyloxy)benzoate; all-trans-Nonaprenyl diphosphate; Phytyl diphosphate; 2-Polyprenylphenol; (1R,6R)-6-Hydroxy-2-succinylcyclohexa-2,4-diene-1-carboxylate; Menaquinol; all-trans-Polyprenyl diphosphate; 4-Hydroxy-3-polyprenylbenzoate; Vitamin K1 epoxide; Spirodilactone; Geranylhydroquinone; 2-Phytyl-1,4-naphthoquinone; delta-Tocopherol; beta-Tocopherol; alpha-Tocotrienol; beta-Tocotrienol; gamma-Tocotrienol; delta-Tocotrienol; 1,4-Dihydroxy-2-naphthoyl-CoA; 2-Methyl-6-phytylquinol; 2,3-Dimethyl-5-phytylquinol; 2-Succinyl-5-enolpyruvyl-6-hydroxy-3-cyclohexene-1-carboxylate; Plastoquinol-9; Futalosine; Dehypoxanthine futalosine; Cyclic dehypoxanthine futalosine; 1,4-Dihydroxy-6-naphthoate; Shikonin; 2-Polyprenyl-6-hydroxyphenol; 2-Polyprenyl-6-methoxyphenol; 3,4-Dihydroxy-5-polyprenylbenzoate; 3-Methoxy-4-hydroxy-5-polyprenylbenzoate; 2-Methyl-6-solanyl-1,4-benzoquinol; Geranyl-hydroxybenzoate; 3''-Hydroxy-geranylhydroquinone; Deoxyshikonin; Dihydroechinofuran; Dihydroshikonofuran; Demethylmenaquinol; 2-Methoxy-6-all-trans-polyprenyl-1,4-benzoquinol; 5-Methoxy-2-methyl-3-(all-trans-polyprenyl)benzene-1,4-diol; 2,3-Epoxymenaquinone; 6-Geranylgeranyl-2-methylbenzene-1,4-diol; 6-Geranylgeranyl-2,3-dimethylbenzene-1,4-diol; 3-[(1-Carboxyvinyl)oxy]benzoate; 6-Amino-6-deoxyfutalosine; Demethylphylloquinol; 3-Demethylubiquinol; 2-Carboxy-1,4-naphthoquinone

Related pathways
  Oxidative phosphorylation; Phenylalanine, tyrosine and tryptophan biosynthesis; Terpenoid backbone biosynthesis
